A KEGG organism pathway
Organism: Eggerthella lenta (Prokaryotes > Bacteria > Actinomycetota > Eggerthella)
Genes are placed on KEGG's reference pathway by orthology. The organism may not use every step.

## Reaction sequence 1 (genes listed for only part of it)
(1) Pyruvate => (R)-2-Methylmalate. Reaction R07399. No gene is listed for this step.
(2) (R)-2-Methylmalate <=> 2-Methylmaleate. (R)-2-Methylmalate <=> 2-Methylmaleate + H2O (R03896, EC 4.2.1.35). Catalysed by 3-isopropylmalate/(R)-2-methylmalate dehydratase large subunit: Elen_0583; 3-isopropylmalate/(R)-2-methylmalate dehydratase small subunit: Elen_0584.
(3) 2-Methylmaleate <=> D-erythro-3-Methylmalate. 2-Methylmaleate + H2O <=> D-erythro-3-Methylmalate (R03898, EC 4.2.1.35). Catalysed by 3-isopropylmalate/(R)-2-methylmalate dehydratase large subunit: Elen_0583; 3-isopropylmalate/(R)-2-methylmalate dehydratase small subunit: Elen_0584.
(4) D-erythro-3-Methylmalate <=> 2-Oxobutanoate. 2-Oxobutanoate + CO2 + NADH + H+ <=> D-erythro-3-Methylmalate + NAD+ (R00994, EC 1.1.1.85). Catalysed by 3-isopropylmalate dehydrogenase: Elen_0585.

## Further reactions
  Pyruvate => (S)-2-Acetolactate. (S)-2-Acetolactate + CO2 <=> 2 Pyruvate (R00226, EC 2.2.1.6). Catalysed by acetolactate synthase I/II/III large subunit: Elen_1877; acetolactate synthase I/III small subunit: Elen_1876.

Name of this pathway: C5-Branched dibasic acid metabolism - Eggerthella lenta
KEGG pathway ele00660
Class: Metabolism > Carbohydrate metabolism
